L-arabinan degradation in Fusarium vanettenii 77-13-4

Class: Glycan metabolism. Proteins placed by automatic annotation (unreviewed entries).

Other members. Genes: NECHADRAFT_95359 (C7Z4C8), NECHADRAFT_93118 (C7Z872), NECHADRAFT_93138 (C7Z8B0), NECHADRAFT_106349 (C7ZD69), NECHADRAFT_53602 (C7ZEK9), NECHADRAFT_91575 (C7ZJG2), NECHADRAFT_44713 (C7ZMH3)
